Protein lipoylation via endogenous pathway in Natronobacterium texcoconense

Class: Protein modification. Proteins placed by automatic annotation (unreviewed entries).

Sub-pathway: protein N(6)-(lipoyl)lysine from octanoyl-[acyl-carrier-protein]
Step 2 of 2: lipoyl synthase (EC 2.8.1.8). Genes: lipA (SAMN04489842_4068, A0A1H1J2K1)
  [[Fe-S] cluster scaffold protein carrying a second [4Fe-4S](2+) cluster] + N(6)-octanoyl-L-lysyl-[protein] + 2 oxidized [2Fe-2S]-[ferredoxin] + 2 S-adenosyl-L-methionine + 4 H(+) = [[Fe-S] cluster scaffold protein] + N(6)-[(R)-dihydrolipoyl]-L-lysyl-[protein] + 4 Fe(3+) + 2 hydrogen sulfide + 2 5'-deoxyadenosine + 2 L-methionine + 2 reduced [2Fe-2S]-[ferredoxin] [RHEA:16585]
